EMBL GEMs Meiothermus chliarophilus DSM 9957: Murein Biosynthesis
Organism: Meiothermus chliarophilus DSM 9957
5 reactions and 1 gene.
The model file names no subsystems; reactions are grouped by the subsystem or pathway that their identifiers have in BiGG, VMH, KEGG or MetaCyc, so a group may be only a fragment of its pathway.

- H2O + Two linked disacharide pentapeptide and tetrapeptide murein units (uncrosslinked, middle of chain) => D-Alanine + Two linked disacharide tetrapeptide murein units (uncrosslinked, middle of chain) in the periplasm. Murein D,D-carboxypeptidase (murein5p4p) (periplasm) (EC 3.4.16.4), no gene assigned.
- 2 Undecaprenyl-diphospho-N-acetylmuramoyl-(N-acetylglucosamine)-L-ala-D-glu-meso-2,6-diaminopimeloyl-D-ala-D-ala [cytosol] => 2 H+ [cytosol] + 2 Undecaprenyl diphosphate [cytosol] + Two linked disacharide pentapeptide murein units (uncrosslinked, middle of chain) [periplasm]. Murein polymerizing transglycosylase, no gene assigned.
- Two linked disacharide pentapeptide murein units (uncrosslinked, middle of chain) => D-Alanine + Two disacharide linked murein units, pentapeptide crosslinked tetrapeptide (A2pm->D-ala) (middle of chain) in the periplasm. Murein crosslinking transpeptidase 1A:(A2pm->D-ala) (periplasm), encoded by WP_027894043.1.
- Two linked disacharide pentapeptide murein units (uncrosslinked, middle of chain) => D-Alanyl-D-alanine + Two disacharide linked murein units, pentapeptide corsslinked tripeptide (A2pm->A2pm) (middle of chain) in the periplasm. Murein crosslinking transpeptidase 1B:(A2pm->A2pm) (periplasm), encoded by WP_027894043.1.
- H2O + Two disacharide linked murein units, pentapeptide corsslinked tripeptide (A2pm->A2pm) (middle of chain) => D-Alanyl-D-alanine + Two disacharide linked murein units, tripeptide crosslinked tripeptide (A2pm->A2pm) (middle of chain) in the periplasm. Murein L,D-carboxypeptidase (murein5px3p) (periplasm) (EC 3.4.17.13), no gene assigned.